Pyrimidine metabolism in Erwinia pyrifoliae (strain DSM 12163 / CIP 106111 / Ep16/96)
Subsystem of Path2Models BMID000000142524, a genome-scale metabolic model of Erwinia pyrifoliae (strain DSM 12163 / CIP 106111 / Ep16/96). It holds 72 reactions and 52 genes.
The model assigns no subsystems; reactions are grouped by the KEGG pathway of their KEGG reaction, so a group may be only a fragment of its pathway. Arrows are two-way because the pipeline did not curate directions.

reaction | equation | compartment | EC | gene rule | PMID
MNXR56029_i: ATP:UMP phosphotransferase | UDP + ADP <-> ATP + UMP(2-) | intracellular | 2.7.4.14, 2.7.4.22, 2.7.4.25, 2.7.4.4 | EPYR_00920 or EPYR_02452 | -
MNXR56037_i: UMP:diphosphate phospho-alpha-D-ribosyltransferase | uracil + 5-phosphoribosyl diphosphate <-> diphosphate(3-) + UMP(2-) | intracellular | 2.4.2.9 | EPYR_01154 | -
MNXR55810_i: Orotidine-5'-phosphate:diphosphate phospho-alpha-D-ribosyl-transferase | orotate + 5-phosphoribosyl diphosphate <-> diphosphate(3-) + orotidine 5'-phosphate(3-) | intracellular | 2.4.2.10 | EPYR_00077 | -
MNXR3967_i: orotidine-5'-phosphate carboxy-lyase (UMP-forming) | H(+) + orotidine 5'-phosphate(3-) <-> CO(2) + UMP(2-) | intracellular | 4.1.1.23 | EPYR_01817 | -
MNXR5306_i: ATP:uridine 5'-phosphotransferase | H(+) + ADP + UMP(2-) <-> uridine + ATP | intracellular | 2.7.1.48 | EPYR_01474 | -
MNXR59210_i: UTP:uridine 5'-phosphotransferase | 2 H(+) + UDP + UMP(2-) <-> UTP (3-) + uridine | intracellular | 2.7.1.48 | EPYR_01474 | -
MNXR56043_i: GTP:uridine 5'-phosphotransferase | H(+) + uridine + GTP <-> H(+) + GDP(2-) + UMP(2-) | intracellular | 2.7.1.48 | EPYR_01474 | -
MNXR55181_i: GTP:cytidine 5'-phosphotransferase | H(+) + cytidine + GTP <-> H(+) + GDP(2-) + CMP | intracellular | 2.7.1.-, 2.7.1.48 | EPYR_01474 | -
MNXR56044_i: ITP:uridine 5'-phosphotransferase | 2 H(+) + UMP(2-) + IDP <-> uridine + ITP(3-) | intracellular | 2.7.1.48 | EPYR_01474 | -
MNXR59209_i: ITP:cytidine 5'-phosphotransferase | 2 H(+) + CMP + IDP <-> cytidine + ITP(3-) | intracellular | 2.7.1.48 | EPYR_01474 | -
MNXR1376_i: ATP:cytidine 5'-phosphotransferase | H(+) + CMP + ADP <-> ATP + cytidine | intracellular | 2.7.1.-, 2.7.1.48, 2.7.1.76 | EPYR_01474 | -
MNXR59163_i: UTP:cytidine 5'-phosphotransferase | 2 H(+) + UDP + CMP <-> UTP (3-) + cytidine | intracellular | 2.7.1.48 | EPYR_01474 | -
MNXR59265_i: dATP:cytidine 5'-phosphotransferase | H(+) + CMP + dADP <-> dATP + cytidine | intracellular | 2.7.1.48 | EPYR_01474 | -
MNXR59318_i: dGTP:cytidine 5'-phosphotransferase | 2 H(+) + CMP + dGDP <-> cytidine + dGTP(3-) | intracellular | 2.7.1.48 | EPYR_01474 | -
MNXR59319_i: dTTP:cytidine 5'-phosphotransferase | 2 H(+) + dTDP + CMP <-> cytidine + dTTP(3-) | intracellular | 2.7.1.48 | EPYR_01474 | -
MNXR59359_i: dCTP:cytidine 5'-phosphotransferase | 2 H(+) + CMP + dCDP <-> cytidine + dCTP(3-) | intracellular | 2.7.1.48 | EPYR_01474 | -
MNXR59360_i: dUTP:cytidine 5'-phosphotransferase | 2 H(+) + CMP + dUDP <-> cytidine + dUTP(3-) | intracellular | 2.7.1.48 | EPYR_01474 | -
MNXR3877_i: Cytidine-5'-monophosphate phosphohydrolase | H2O + CMP <-> cytidine + phosphate | intracellular | 3.1.3.1, 3.1.3.2, 3.1.3.5 | EPYR_00642 or EPYR_01340 or EPYR_02787 or EPYR_03053 | -
MNXR1374_i: Cytidine aminohydrolase | H(+) + H2O + cytidine <-> NH4(+) + uridine | intracellular | 3.5.4.5 | EPYR_01449 | -
MNXR1476_i: CTP aminohydrolase | H(+) + H2O + CTP(3-) <-> UTP (3-) + NH4(+) | intracellular | 3.5.4.13 | EPYR_01475 | -
MNXR1317_i: UTP:ammonia ligase (ADP-forming) | 2 H(+) + CTP(3-) + ADP + phosphate <-> UTP (3-) + NH4(+) + ATP | intracellular | 6.3.4.2 | EPYR_03074 | -
MNXR1306_i: Cytosine aminohydrolase | H(+) + H2O + cytosine <-> NH4(+) + uracil | intracellular | 3.5.4.1 | EPYR_03666 | -
MNXR1475_i: dCTP aminohydrolase | H(+) + H2O + dCTP(3-) <-> NH4(+) + dUTP(3-) | intracellular | 3.5.4.13, 3.5.4.14 | EPYR_01475 | -
MNXR59355_i: dUTP:uridine 5'-phosphotransferase | 2 H(+) + dUDP + UMP(2-) <-> uridine + dUTP(3-) | intracellular | 2.7.1.48 | EPYR_01474 | -
MNXR4651_i: 2'-Deoxyuridine 5'-triphosphate:oxydized-thioredoxin 2'-oxidoreductase | thioredoxin disulfide + H2O + dUTP(3-) <-> UTP (3-) + thioredoxin | intracellular | 1.17.4.2 | EPYR_00387 | -
MNXR55892_i: 2'-Deoxyuridine 5'-diphosphate:oxidized-thioredoxin 2'-oxidoreductase | thioredoxin + UDP <-> thioredoxin disulfide + H2O + dUDP | intracellular | 1.17.4.1 | EPYR_00966 or EPYR_00967 or EPYR_01365 or EPYR_01366 | -
MNXR55763_i: ATP:dUDP phosphotransferase | H(+) + ATP + dUDP <-> dUTP(3-) + ADP | intracellular | 2.7.4.6 | EPYR_01104 | -
MNXR1816_i: dUTP nucleotidohydrolase | H2O + dUTP(3-) <-> H(+) + diphosphate(3-) + dUMP | intracellular | 3.6.1.19, 3.6.1.23 | EPYR_00079 or EPYR_03231 | -
MNXR56041_i: ATP:dUMP phosphotransferase | dUDP + ADP <-> dUMP + ATP | intracellular | 2.7.4.14, 2.7.4.22, 2.7.4.25, 2.7.4.4, 2.7.4.9, 2.7.4.- | EPYR_02306 | -
MNXR1812_i: ATP:deoxyuridine 5'-phosphotransferase | H(+) + dUMP + ADP <-> ATP + 2'-deoxyuridine | intracellular | 2.7.1.21, 2.7.1.76 | EPYR_01773 | -
MNXR1478_i: Deoxycytidine aminohydrolase | H(+) + H2O + 2'-deoxycytidine <-> NH4(+) + 2'-deoxyuridine | intracellular | 3.5.4.14, 3.5.4.5 | EPYR_01449 | -
MNXR1813_i: deoxyuridine:orthophosphate 2-deoxy-D-ribosyltransferase | 2'-deoxyuridine + phosphate <-> uracil + 2-deoxy-alpha-D-ribose 1-phosphate(2-) | intracellular | 2.4.2.1, 2.4.2.2, 2.4.2.23, 2.4.2.4 | EPYR_00698 or EPYR_00696 | -
MNXR5093_i: thymidine:phosphate deoxy-alpha-D-ribosyltransferase | thymidine + phosphate <-> thymine + 2-deoxy-alpha-D-ribose 1-phosphate(2-) | intracellular | 2.4.2.2, 2.4.2.4 | EPYR_00696 | -
MNXR9867_i: 5-Methylcytosine aminohydrolase | H(+) + H2O + 5-methylcytosine <-> NH4(+) + thymine | intracellular | 3.5.4.1 | EPYR_03666 | -
MNXR4548_i: Uridine:phosphate alpha-D-ribosyltransferase | uridine + phosphate <-> uracil + alpha-D-ribose 1-phosphate(2-) | intracellular | 2.4.2.2, 2.4.2.3 | EPYR_00230 | -
MNXR5095_i: 5,10-Methylenetetrahydrofolate:dUMP C-methyltransferase | (6R)-5,10-methylenetetrahydrofolate + dUMP <-> dTMP + dihydrofolate(2-) | intracellular | 2.1.1.45 | EPYR_03110 | -
MNXR55303_i: ATP:dTMP phosphotransferase | dTDP + ADP <-> dTMP + ATP | intracellular | 2.7.4.12, 2.7.4.9 | EPYR_02306 | -
MNXR3878_i: Thymidylate 5'-phosphohydrolase | H2O + dTMP <-> thymidine + phosphate | intracellular | 3.1.3.35, 3.1.3.5 | EPYR_00642 or EPYR_01340 or EPYR_02787 or EPYR_03053 | -
MNXR5091_i: ATP:thymidine 5'-phosphotransferase | H(+) + dTMP + ADP <-> ATP + thymidine | intracellular | 2.7.1.21 | EPYR_01773 | -
MNXR59158_i: UTP:RNA uridylyltransferase | diphosphate(3-) + A 3'-phosphopolynucleotide <-> UTP (3-) + A 3'-phosphopolynucleotide | intracellular | 2.7.7.48, 2.7.7.52, 2.7.7.6 | EPYR_00043 or EPYR_00258 or EPYR_00259 or EPYR_03610 | -
MNXR59153_i: polyribonucleotide:phosphate uridylyltransferase | UDP + A 3'-phosphopolynucleotide <-> A 3'-phosphopolynucleotide + phosphate | intracellular | 2.7.7.8 | EPYR_00378 | -
MNXR59157_i: CTP:RNA cytidylyltransferase (DNA-directed) | A 3'-phosphopolynucleotide + CTP(3-) <-> diphosphate(3-) + A 3'-phosphopolynucleotide | intracellular | 2.7.7.48, 2.7.7.6 | EPYR_00043 or EPYR_00258 or EPYR_00259 or EPYR_03610 | -
MNXR59155_i: polyribonucleotide:phosphate cytidylyltransferase | CDP + A 3'-phosphopolynucleotide <-> A 3'-phosphopolynucleotide + phosphate | intracellular | 2.7.7.8 | EPYR_00378 | -
MNXR14584_i: Deoxycytidine triphosphate:DNA deoxynucleotidyltransferase (DNA-directed) | diphosphate(3-) + DNA <-> dCTP(3-) + DNA | intracellular | 2.7.7.7 | EPYR_00024 or EPYR_00400 or EPYR_00933 or EPYR_01702 or EPYR_02305 or EPYR_02688 or EPYR_02808 or EPYR_02996 or EPYR_03954 | -
MNXR59354_i: dCTP:uridine 5'-phosphotransferase | 2 H(+) + dCDP + UMP(2-) <-> uridine + dCTP(3-) | intracellular | 2.7.1.48 | EPYR_01474 | -
MNXR4649_i: 2'-Deoxyuridine 5'-triphosphate:oxydized-thioredoxin 2'-oxidoreductase | thioredoxin + CTP(3-) <-> thioredoxin disulfide + H2O + dCTP(3-) | intracellular | 1.17.4.2 | EPYR_00387 | -
MNXR55764_i: ATP:dCDP phosphotransferase | H(+) + ATP + dCDP <-> dCTP(3-) + ADP | intracellular | 2.7.4.6 | EPYR_01104 | -
MNXR5117_i: NADPH:oxidized-thioredoxin oxidoreductase | H(+) + thioredoxin disulfide + NADPH <-> thioredoxin + NADP(+) | intracellular | 1.6.4.5, 1.8.1.9 | EPYR_02470 | -
MNXR8993_i: 3-hydroxypropionate:NADP+ oxidoreductase | H(+) + 3-oxopropanoate + NADPH <-> NADP(+) + 3-hydroxypropanoate | intracellular | 1.1.1.-, 1.1.1.298 | EPYR_01985 | -
MNXR55890_i: 2'-Deoxycytidine diphosphate:oxidized-thioredoxin 2'-oxidoreductase | thioredoxin + CDP <-> thioredoxin disulfide + H2O + dCDP | intracellular | 1.17.4.1 | EPYR_00966 or EPYR_00967 or EPYR_01365 or EPYR_01366 | -
MNXR55188_i: ATP:dCMP phosphotransferase | dCDP + ADP <-> dCMP(2-) + ATP | intracellular | 2.7.4.14, 2.7.4.25, 2.7.4.- | EPYR_02452 | -
MNXR3876_i: 2'-Deoxycytidine 5'-monophosphate phosphohydrolase | H2O + dCMP(2-) <-> 2'-deoxycytidine + phosphate | intracellular | 3.1.3.-, 3.1.3.5 | EPYR_00642 or EPYR_01340 or EPYR_02787 or EPYR_03053 | -
MNXR55753_i: dCDP nucleotidohydrolase | H2O + dCDP <-> H(+) + dCMP(2-) + phosphate | intracellular | 3.6.1.12, 3.6.1.15, 3.6.1.19, 3.6.1.6, 3.6.1.9 | EPYR_02452 | -
MNXR59266_i: dATP:uridine 5'-phosphotransferase | H(+) + dADP + UMP(2-) <-> dATP + uridine | intracellular | 2.7.1.48 | EPYR_01474 | -
MNXR59295_i: dGTP:uridine 5'-phosphotransferase | 2 H(+) + dGDP + UMP(2-) <-> uridine + dGTP(3-) | intracellular | 2.7.1.48 | EPYR_01474 | -
MNXR59320_i: dTTP:uridine 5'-phosphotransferase | 2 H(+) + dTDP + UMP(2-) <-> uridine + dTTP(3-) | intracellular | 2.7.1.48 | EPYR_01474 | -
MNXR14585_i: deoxythymidine triphosphate:DNA deoxynucleotidyltransferase (DNA-directed) | diphosphate(3-) + DNA <-> dTTP(3-) + DNA | intracellular | 2.7.7.7 | EPYR_00024 or EPYR_00400 or EPYR_00933 or EPYR_01702 or EPYR_02305 or EPYR_02688 or EPYR_02808 or EPYR_02996 or EPYR_03954 | -
MNXR55761_i: ATP:dTDP phosphotransferase | H(+) + dTDP + ATP <-> dTTP(3-) + ADP | intracellular | 2.7.4.6 | EPYR_01104 | -
MNXR3875_i: Uridine 5'-monophosphate phosphohydrolase | H2O + UMP(2-) <-> uridine + phosphate | intracellular | 3.1.3.1, 3.1.3.2, 3.1.3.25, 3.1.3.31, 3.1.3.5, 3.1.4.16 | EPYR_00642 or EPYR_01340 or EPYR_02787 or EPYR_03053 | -
MNXR3903_i: Uridine triphosphate pyrophosphohydrolase | H(+) + diphosphate(3-) + UMP(2-) <-> UTP (3-) + H2O | intracellular | 3.1.3.31, 3.1.4.1, 3.6.1.19, 3.6.1.23, 3.6.1.8, 3.6.1.9 | EPYR_03075 or EPYR_03231 | -
MNXR55759_i: ATP:UDP phosphotransferase | H(+) + UDP + ATP <-> UTP (3-) + ADP | intracellular | 2.7.4.6 | EPYR_01104 | -
MNXR32700_i: UTP:L-glutamine amido-ligase (ADP-forming) | 2 H(+) + CTP(3-) + ADP + L-glutamate + phosphate <-> UTP (3-) + H2O + ATP + L-glutamine zwitterion | intracellular | 6.3.4.2 | EPYR_03074 | -
MNXR33037_i: hydrogen-carbonate:L-glutamine amido-ligase (ADP-forming, carbamate-phosphorylating) | H2O + 2 ATP + L-glutamine zwitterion + bicarbonate <-> 2 H(+) + carbamoyl phosphate(2-) + 2 ADP + L-glutamate + phosphate | intracellular | 6.3.5.5 | EPYR_00748 or EPYR_00749 | -
MNXR856_i: carbamoyl-phosphate:L-aspartate carbamoyltransferase | H(+) + N-carbamoyl-L-aspartate(2-) + phosphate <-> carbamoyl phosphate(2-) + L-aspartate(1-) | intracellular | 2.1.3.2 | EPYR_00392 or EPYR_00393 | -
MNXR3899_i: CTP diphosphohydrolase (diphosphate-forming) | H2O + CTP(3-) <-> H(+) + diphosphate(3-) + CMP | intracellular | 3.6.1.-, 3.6.1.19, 3.6.1.8 | EPYR_03075 | -
MNXR39729_i: UDP-glucose glucophosphohydrolase | H2O + UDP-D-glucose(2-) <-> 2 H(+) + UMP(2-) + alpha-D-glucose 1-phosphate(2-) | intracellular | 3.6.1.45, 3.6.1.8, 3.6.1.9 | EPYR_03075 | -
MNXR9364_i: (S)-dihydroorotate:fumarate oxidoreductase | orotate + succinate(2-) <-> (S)-dihydroorotate + fumarate(2-) | intracellular | 1.3.98.1 | EPYR_02423 | -
MNXR1576_i: (S)-dihydroorotate amidohydrolase | H2O + (S)-dihydroorotate <-> H(+) + N-carbamoyl-L-aspartate(2-) | intracellular | 3.5.2.3 | EPYR_00561 or EPYR_02344 | -
MNXR59294_i: (S)-dihydroorotate:quinone oxidoreductase | orotate + a quinol <-> a quinone + (S)-dihydroorotate | intracellular | 1.3.5.2 | EPYR_02423 | -
MNXR5700_i: (S)-dihydroorotate:NAD+ oxidoreductase | H(+) + NADH(2-) + orotate <-> (S)-dihydroorotate + NAD(+) | intracellular | 1.3.1.14, 1.3.3.2, 1.3.99.11 | EPYR_02423 | -
MNXR55760_i: ATP:CDP phosphotransferase | H(+) + CDP + ATP <-> CTP(3-) + ADP | intracellular | 2.7.4.3, 2.7.4.6 | EPYR_01104 | -
MNXR55182_i: ATP:CMP phosphotransferase | CDP + ADP <-> ATP + CMP | intracellular | 2.7.4.14, 2.7.4.25, 2.7.4.3 | EPYR_02452 | -